Organism: Oryza brachyantha
Source: MapMan bin assignment (PLAZA 5.0)

Genes assigned to this bin (1):
- LOC102703783 (mediator of RNA polymerase II transcription subunit 13)

MapMan bin: RNA biosynthesis > RNA polymerase II-dependent transcription > transcription co-activation > MEDIATOR complex > regulatory kinase module > component MED13
Identifier: 15.3.4.4.4.2
Parent bin: RNA biosynthesis > RNA polymerase II-dependent transcription > transcription co-activation > MEDIATOR complex > regulatory kinase module
